3-deoxy-D-manno-octulosonate biosynthesis in Flavihumibacter solisilvae

Class: Carbohydrate biosynthesis. Proteins placed by automatic annotation (unreviewed entries).

Sub-pathway: 3-deoxy-D-manno-octulosonate from D-ribulose 5-phosphate
Step 2 of 3: 3-deoxy-8-phosphooctulonate synthase (EC 2.5.1.55). Genes: OI18_14430 (A0A0C1L3P8)
  D-arabinose 5-phosphate + phosphoenolpyruvate + H2O = 3-deoxy-alpha-D-manno-2-octulosonate-8-phosphate + phosphate [RHEA:14053]
